L-histidine degradation into L-glutamate in Mesorhizobium australicum

Class: Amino-acid degradation. Proteins placed by automatic annotation (unreviewed entries).

Sub-pathway: N-formimidoyl-L-glutamate from L-histidine
Step 1 of 3: histidine ammonia-lyase (EC 4.3.1.3). Genes: hutH (SAMN02982922_1397, A0A1X7N718)
  L-histidine = trans-urocanate + NH4(+) [RHEA:21232]
Step 2 of 3: urocanate hydratase (EC 4.2.1.49). Genes: hutU (SAMN02982922_1400, A0A1X7N7A2)
  4-imidazolone-5-propanoate = trans-urocanate + H2O [RHEA:13101]
Step 3 of 3: imidazolonepropionase (EC 3.5.2.7). Genes: hutI (SAMN02982922_1396, A0A1X7N751)
  4-imidazolone-5-propanoate + H2O = N-formimidoyl-L-glutamate [RHEA:23660]
